# Degradation of flavonoids - Palleronia sp. LCG004
KEGG pathway plcg00946
Organism: Palleronia sp. LCG004 (Prokaryotes > Bacteria > Alphaproteobacteria > Palleronia)
The steps and any description are KEGG's general ones. This genome's genes are matched to them by orthology.
Class: Metabolism > Biosynthesis of other secondary metabolites

Flavonoids are polyphenolic compounds with the C6-C3-C6 skeleton structure. Natural flavonoids, including their O-glycoside and C-glycoside forms, are synthesized as plant secondary metabolites and thus ubiquitously found in foods of plant origin. Because of the potential health benefits of dietary flavonoids, there has been much interest in characterizing the involvement of gut microbiome and identifying key metabolites and their interactions. For example, equol metabolized from soy products is known to have estrogenic activity.

Reactions
- Daidzin => Daidzein. Daidzin + H2O <=> Daidzein + beta-D-Glucose (R13051, EC 3.2.1.21). Catalysed by beta-glucosidase: RVY76_05590.
- Genistin => Genistein. Genistin + H2O <=> Genistein + beta-D-Glucose (R13052, EC 3.2.1.21). Catalysed by beta-glucosidase: RVY76_05590.
- Isoquercitrin => Quercetin. Isoquercitrin + H2O <=> Quercetin + beta-D-Glucose (R13065, EC 3.2.1.21). Catalysed by beta-glucosidase: RVY76_05590.
- Naringenin 7-O-beta-D-glucoside => Naringenin. Naringenin 7-O-beta-D-glucoside + H2O <=> Naringenin + beta-D-Glucose (R13081, EC 3.2.1.21). Catalysed by beta-glucosidase: RVY76_05590.
